Organism: Meridianimarinicoccus roseus. Proteins placed by automatic annotation (unreviewed entries).

Member: thymidylate synthase (EC 2.1.1.45). Genes: thyA (DKT77_18170, A0A2V2LBJ9)
  dUMP + (6R)-5,10-methylene-5,6,7,8-tetrahydrofolate = 7,8-dihydrofolate + dTMP [RHEA:12104]

Pathway: dTTP biosynthesis (pyrimidine metabolism) in Meridianimarinicoccus roseus.
